Organism: Planoprotostelium fungivorum. Proteins placed by automatic annotation (unreviewed entries).

Other members. Genes: PROFUN_00477 (A0A2P6N0Y2)

Pathway: prephenate biosynthesis (metabolic intermediate biosynthesis) in Planoprotostelium fungivorum.
